One subsystem of Hypericibacter-adhaerens (paromita98/RECONSTRUCTION-OF-GENOME-SCALE-METABOLIC-MODEL), a genome-scale metabolic model of Hypericibacter adhaerens: 9 reactions and 1 gene.

1. ATP:D-fructose 1-phosphotransferase, EC 2.7.1.3
   ATP + D-Fructose -> H+ + ADP + D-fructose-1-phosphate  (cytosol)

2. D-Fructose 1-phosphate D-glyceraldehyde-3-phosphate-lyase, EC 4.1.2.13, 4.1.2.7
   D-fructose-1-phosphate <-> Glycerone-phosphate + D-Glyceraldehyde  (cytosol)

3. D-glyceraldehyde-3-phosphate aldose-ketose-isomerase, EC 5.3.1.1
   Glyceraldehyde3-phosphate <-> Glycerone-phosphate  (cytosol)
   Genes: NZ_CP042582_1_2544143_2543394

4. D-fructose-1,6-bisphosphate D-glyceraldehyde-3-phosphate-lyase (glycerone-phosphate-forming), EC 4.1.2.13, 4.1.2.7
   D-fructose-1,6-bisphosphate <-> Glycerone-phosphate + Glyceraldehyde3-phosphate  (cytosol)

5. Sedoheptulose 1,7-bisphosphate D-glyceraldehyde-3-phosphate-lyase, EC 4.1.2.13, 4.1.2.7
   Sedoheptulose 1,7-bisphosphate <-> Glycerone-phosphate + D-Erythrose4-phosphate  (cytosol)

6. beta-D-fructose-1,6-bisphosphate D-glyceraldehyde-3-phosphate-lyase (glycerone-phosphate-forming), EC 4.1.2.13, 4.1.2.7
   1,6-di-O-phosphonato-beta-D-fructofuranose <-> Glycerone-phosphate + Glyceraldehyde3-phosphate  (cytosol)

7. ATP:D-glyceraldehyde 3-phosphotransferase, EC 2.7.1.28
   ATP + D-Glyceraldehyde -> H+ + ADP + Glyceraldehyde3-phosphate  (cytosol)

8. ATP:sedoheptulose 1-phosphotransferase, EC 2.7.1.3
   ATP + Volemulose -> ADP + Sedoheptulose 1-phosphate  (cytosol)

9. ATP:sedoheptulose 1-phosphotransferase, EC 2.7.1.3
   ATP + beta-D-Sedoheptulose -> ADP + Sedoheptulose 1-phosphate  (cytosol)

Subsystem: sucrose degradation V (sucrose alpha-glucosidase)